Organism: Amycolatopsis vastitatis. Proteins placed by automatic annotation (unreviewed entries).

Member: gamma-glutamyltransferase (EC 2.3.2.2); glutathione gamma-glutamate hydrolase (EC 3.4.19.13). Genes: ggt (CF165_34380, A0A229STZ0)
  an N-terminal (5-L-glutamyl)-[peptide] + an alpha-amino acid = 5-L-glutamyl amino acid + an N-terminal L-alpha-aminoacyl-[peptide] [RHEA:23904]
  an S-substituted glutathione + H2O = an S-substituted L-cysteinylglycine + L-glutamate [RHEA:59468]
  glutathione + H2O = L-cysteinylglycine + L-glutamate [RHEA:28807]

Pathway: glutathione metabolism (sulfur metabolism) in Amycolatopsis vastitatis.
